Organism: Oryza sativa ssp. japonica
Source: MapMan bin assignment (PLAZA 5.0)

Genes assigned to this bin (1):
- LOC4330933 (18.6 kDa class III heat shock protein-like)

MapMan bin: Protein homeostasis > protein quality control > smallHsp holdase chaperone activities > class-C-III protein
Identifier: 19.1.8.3
Parent bin: Protein homeostasis > protein quality control > smallHsp holdase chaperone activities
